Pyridoxal 5'-phosphate salvage in Marinobacter manganoxydans MnI7-9

Class: Cofactor metabolism. Proteins placed by automatic annotation (unreviewed entries).

Sub-pathway: pyridoxal 5'-phosphate from pyridoxine 5'-phosphate
Step 1 of 1: pyridoxal 5'-phosphate synthase (EC 1.4.3.5). Genes: pdxH (KYE_19924, G6YZ71)
  pyridoxine 5'-phosphate + O2 = pyridoxal 5'-phosphate + H2O2 [RHEA:15149]
  pyridoxamine 5'-phosphate + O2 + H2O = pyridoxal 5'-phosphate + H2O2 + NH4(+) [RHEA:15817]
